EMBL GEMs Halanaerobium hydrogeniformans: Transport, Inner Membrane
Organism: Halanaerobium hydrogeniformans
88 reactions and 42 genes.
The model file names no subsystems; reactions are grouped by the subsystem or pathway that their identifiers have in BiGG, VMH, KEGG or MetaCyc, so a group may be only a fragment of its pathway.

1. 1,2 diacylglycerol transport via flipping (periplasm to cytoplasm, n-C12:0)
   1,2-Diacyl-sn-glycerol (didodecanoyl, n-C12:0) [periplasm] => 1,2-Diacyl-sn-glycerol (didodecanoyl, n-C12:0) [cytosol]

2. 1,2 diacylglycerol transport via flipping (periplasm to cytoplasm, n-C14:0)
   1,2-Diacyl-sn-glycerol (ditetradecanoyl, n-C14:0) [periplasm] => 1,2-Diacyl-sn-glycerol (ditetradecanoyl, n-C14:0) [cytosol]

3. 1,2 diacylglycerol transport via flipping (periplasm to cytoplasm, n-C14:1)
   1,2-Diacyl-sn-glycerol (ditetradec-7-enoyl, n-C14:1) [periplasm] => 1,2-Diacyl-sn-glycerol (ditetradec-7-enoyl, n-C14:1) [cytosol]

4. 1,2 diacylglycerol transport via flipping (periplasm to cytoplasm, n-C16:0)
   1,2-Diacyl-sn-glycerol (dihexadecanoyl, n-C16:0) [periplasm] => 1,2-Diacyl-sn-glycerol (dihexadecanoyl, n-C16:0) [cytosol]

5. 1,2 diacylglycerol transport via flipping (periplasm to cytoplasm, n-C16:1)
   1,2-Diacyl-sn-glycerol (dihexadec-9-enoyl, n-C16:1) [periplasm] => 1,2-Diacyl-sn-glycerol (dihexadec-9-enoyl, n-C16:1) [cytosol]

6. 1,2 diacylglycerol transport via flipping (periplasm to cytoplasm, n-C18:0)
   1,2-Diacyl-sn-glycerol (dioctadecanoyl, n-C18:0) [periplasm] => 1,2-Diacyl-sn-glycerol (dioctadecanoyl, n-C18:0) [cytosol]

7. 1,2 diacylglycerol transport via flipping (periplasm to cytoplasm, n-C18:1)
   1,2-Diacyl-sn-glycerol (dioctadec-11-enoyl, n-C18:1) [periplasm] => 1,2-Diacyl-sn-glycerol (dioctadec-11-enoyl, n-C18:1) [cytosol]

8. 1,3-propanediol transporter (facilitated diffusion, periplasm)
   1,3-Propanediol [periplasm] <=> 1,3-Propanediol [cytosol]

9. 2-Acyl-sn-glycero-3-phosphatidate (n-C12:0) transporter via facilitated diffusion (periplasm)
   2-dodecanoyl-sn-glycerol 3-phosphate [periplasm] => 2-dodecanoyl-sn-glycerol 3-phosphate [cytosol]

10. 2-Acyl-sn-glycero-3-phosphatidate (n-C14:0) transporter via facilitated diffusion (periplasm)
   2-tetradecanoyl-sn-glycerol 3-phosphate [periplasm] => 2-tetradecanoyl-sn-glycerol 3-phosphate [cytosol]

11. 2-Acyl-sn-glycero-3-phosphatidate (n-C16:1) transporter via facilitated diffusion (periplasm)
   2-hexadec-9-enoyl-sn-glycerol 3-phosphate [periplasm] => 2-hexadec-9-enoyl-sn-glycerol 3-phosphate [cytosol]

12. 2-Acyl-sn-glycero-3-phosphatidate (n-C18:1) transporter via facilitated diffusion (periplasm)
   2-octadec-11-enoyl-sn-glycerol 3-phosphate [periplasm] => 2-octadec-11-enoyl-sn-glycerol 3-phosphate [cytosol]

13. 2-Acyl-sn-glycero-3-phosphoethanolamine (n-C12:0) transporter via facilitated diffusion (periplasm)
   2-Acyl-sn-glycero-3-phosphoethanolamine (n-C12:0) [periplasm] => 2-Acyl-sn-glycero-3-phosphoethanolamine (n-C12:0) [cytosol]

14. 2-Acyl-sn-glycero-3-phosphoethanolamine (n-C14:0) transporter via facilitated diffusion (periplasm)
   2-Acyl-sn-glycero-3-phosphoethanolamine (n-C14:0) [periplasm] => 2-Acyl-sn-glycero-3-phosphoethanolamine (n-C14:0) [cytosol]

15. 2-Acyl-sn-glycero-3-phosphoethanolamine (n-C14:1) transporter via facilitated diffusion (periplasm)
   2-Acyl-sn-glycero-3-phosphoethanolamine (n-C14:1) [periplasm] => 2-Acyl-sn-glycero-3-phosphoethanolamine (n-C14:1) [cytosol]

16. 2-Acyl-sn-glycero-3-phosphoethanolamine (n-C16:0) transporter via facilitated diffusion (periplasm)
   2-Acyl-sn-glycero-3-phosphoethanolamine (n-C16:0) [periplasm] => 2-Acyl-sn-glycero-3-phosphoethanolamine (n-C16:0) [cytosol]

17. 2-Acyl-sn-glycero-3-phosphoethanolamine (n-C18:0) transporter via facilitated diffusion (periplasm)
   2-Acyl-sn-glycero-3-phosphoethanolamine (n-C18:0) [periplasm] => 2-Acyl-sn-glycero-3-phosphoethanolamine (n-C18:0) [cytosol]

18. 2-Acyl-sn-glycero-3-phosphoethanolamine (n-C18:1) transporter via facilitated diffusion (periplasm)
   2-Acyl-sn-glycero-3-phosphoethanolamine (n-C18:1) [periplasm] => 2-Acyl-sn-glycero-3-phosphoethanolamine (n-C18:1) [cytosol]

19. 4 hydroxyphenylacetate transport in via proton symport periplasm
   H+ [periplasm] + 4-Hydroxyphenylacetate [periplasm] => H+ [cytosol] + 4-Hydroxyphenylacetate [cytosol]
   Genes: WP_013405750.1

20. N-Acetyl-D-glucosamine transport via PEP:Pyr PTS  (periplasm)
   Phosphoenolpyruvate [cytosol] + N-Acetyl-D-glucosamine [periplasm] => N-Acetyl-D-glucosamine 6-phosphate [cytosol] + Pyruvate [cytosol]
   Genes: (WP_013406350.1 and WP_041595841.1) or (WP_013404745.1 and WP_013406122.1 and WP_041595815.1) or (WP_013404745.1 and WP_013406122.1 and WP_041595841.1)

21. Adenine transport via proton symport (reversible) (periplasm)
   Adenine [periplasm] + H+ [periplasm] <=> Adenine [cytosol] + H+ [cytosol]
   Genes: WP_013406581.1

22. D-alanyl-D-alanine (DalaDala) transport via ABC system (periplasm)
   ATP [cytosol] + H2O [cytosol] + D-Alanyl-D-alanine [periplasm] => ADP [cytosol] + D-Alanyl-D-alanine [cytosol] + H+ [cytosol] + Phosphate [cytosol]
   Genes: (WP_013404887.1 and WP_013404888.1 and WP_013406128.1 and WP_013406538.1 and WP_013406540.1) or (WP_013404887.1 and WP_013404888.1 and WP_013406128.1 and WP_013406538.1 and WP_013406701.1)

23. Calcium transport via ABC system (periplasm), EC 3.6.3.8
   ATP [cytosol] + H2O [cytosol] + Calcium [periplasm] => ADP [cytosol] + Calcium [cytosol] + H+ [cytosol] + Phosphate [cytosol]
   Genes: WP_013406004.1

24. Cellobiose transport via PEPPyr PTS
   Phosphoenolpyruvate [cytosol] + Cellobiose [extracellular space] => Pyruvate [cytosol] + 6pgg c [cytosol]
   Genes: (WP_013404738.1 and WP_013406122.1 and WP_041595738.1) or (WP_013404737.1 and WP_013404738.1 and WP_013404739.1 and WP_013406122.1 and WP_041595738.1)

25. L-Cysteinylglycine (Cys-Gly) transport via ABC system (periplasm)
   ATP [cytosol] + H2O [cytosol] + Cys-Gly [periplasm] => ADP [cytosol] + Cys-Gly [cytosol] + H+ [cytosol] + Phosphate [cytosol]
   Genes: (WP_013404887.1 and WP_013404888.1 and WP_013406128.1 and WP_013406538.1 and WP_013406540.1) or (WP_013404887.1 and WP_013404888.1 and WP_013406128.1 and WP_013406538.1 and WP_013406701.1)

26. Choline transport via ABC system (periplasm)
   ATP [cytosol] + H2O [cytosol] + Choline [periplasm] => ADP [cytosol] + Choline [cytosol] + H+ [cytosol] + Phosphate [cytosol]
   Genes: (WP_013406275.1 and WP_013406276.1 and WP_013406278.1) or (WP_013406275.1 and WP_013406277.1 and WP_013406278.1)

27. Choline transport via proton symport (periplasm)
   Choline [periplasm] + H+ [periplasm] => Choline [cytosol] + H+ [cytosol]
   Genes: WP_013405099.1

28. Chitobiose transport via PEP:Pyr PTS (periplasm)
   Phosphoenolpyruvate [cytosol] + N,N'-diacetylchitobiose [periplasm] => Diacetylchitobiose-6-phosphate [cytosol] + Pyruvate [cytosol]
   Genes: WP_013406122.1

29. CO2 transporter via diffusion (periplasm)
   CO2 [periplasm] <=> CO2 [cytosol]
   Genes: none (spontaneous)

30. Ethanol reversible transport via diffusion (periplasm)
   Ethanol [periplasm] <=> Ethanol [cytosol]
   Genes: none (spontaneous)

31. Enterochelin transport2 via ABC system periplasm
   ATP [cytosol] + Enterochelin [cytosol] + H2O [cytosol] => ADP [cytosol] + H+ [cytosol] + Phosphate [cytosol] + Enterochelin [periplasm]
   Genes: WP_013405174.1

32. D-glucuronate transport via proton symport, reversible (periplasm)
   D-Glucuronate [periplasm] + H+ [periplasm] <=> D-Glucuronate [cytosol] + H+ [cytosol]

33. Glycerol transport via channel (periplasm)
   Glycerol [cytosol] <=> Glycerol [periplasm]
   Genes: none (spontaneous)

34. Guanine transport in via proton symport (periplasm)
   Guanine [periplasm] + H+ [periplasm] => Guanine [cytosol] + H+ [cytosol]
   Genes: WP_013406581.1

35. H2O transport via diffusion (periplasm)
   H2O [periplasm] <=> H2O [cytosol]
   Genes: none (spontaneous)

36. Hydrogen transport diffusion (periplasm)
   H2 [periplasm] <=> H2 [cytosol]
   Genes: none (spontaneous)

37. Hypoxanthine transport in via proton symport (periplasm)
   H+ [periplasm] + Hypoxanthine [periplasm] => H+ [cytosol] + Hypoxanthine [cytosol]
   Genes: WP_013406581.1

38. Na+/myo-inositol symporter (periplasm)
   Myo-Inositol [periplasm] + Sodium [periplasm] => Myo-Inositol [cytosol] + Sodium [cytosol]
   Genes: WP_013404688.1

39. KDO(2)-lipid IV A transport via ABC system (periplasm)
   ATP [cytosol] + H2O [cytosol] + KDO(2)-lipid IV(A) [cytosol] => ADP [cytosol] + H+ [cytosol] + Phosphate [cytosol] + KDO(2)-lipid IV(A) [periplasm]
   Genes: WP_013406492.1 or WP_013406621.1

40. Lipoate transport via proton symport (periplasm)
   H+ [periplasm] + Lipoate [periplasm] => H+ [cytosol] + Lipoate [cytosol]

41. L-lysine transport via ABC system (periplasm), EC 3.6.3.21
   ATP [cytosol] + H2O [cytosol] + L-Lysine [periplasm] => ADP [cytosol] + H+ [cytosol] + L-Lysine [cytosol] + Phosphate [cytosol]
   Genes: WP_013405091.1 and WP_013405092.1

42. Methanol reversible transport via diffusion (periplasm)
   Methanol [periplasm] <=> Methanol [cytosol]
   Genes: none (spontaneous)

43. Manganese (Mn+2) transport in via proton symport (periplasm)
   H+ [periplasm] + Mn2+ [periplasm] => H+ [cytosol] + Mn2+ [cytosol]
   Genes: WP_013406008.1 and WP_013406009.1 and WP_013406010.1

44. Nitrate transport via ABC system (periplasm), EC 3.6.3.26
   ATP [cytosol] + H2O [cytosol] + Nitrate [periplasm] => ADP [cytosol] + H+ [cytosol] + Nitrate [cytosol] + Phosphate [cytosol]

45. Oxalate:Formate antiporter (periplasm)
   Formate [cytosol] + Oxalate [periplasm] <=> Oxalate [cytosol] + Formate [periplasm]
   Genes: WP_013406222.1

46. Phosphatidate transport via ABC system (n-C12:0, periplasm)
   ATP [cytosol] + H2O [cytosol] + 1,2-didodecanoyl-sn-glycerol 3-phosphate [cytosol] => ADP [cytosol] + H+ [cytosol] + Phosphate [cytosol] + 1,2-didodecanoyl-sn-glycerol 3-phosphate [periplasm]
   Genes: WP_013406492.1 or WP_013406621.1

47. Phosphatidate transport via ABC system (n-C14:0, periplasm)
   ATP [cytosol] + H2O [cytosol] + 1,2-ditetradecanoyl-sn-glycerol 3-phosphate [cytosol] => ADP [cytosol] + H+ [cytosol] + Phosphate [cytosol] + 1,2-ditetradecanoyl-sn-glycerol 3-phosphate [periplasm]
   Genes: WP_013406492.1 or WP_013406621.1

48. Phosphatidate transport via ABC system (n-C14:1, periplasm)
   ATP [cytosol] + H2O [cytosol] + 1,2-ditetradec-7-enoyl-sn-glycerol 3-phosphate [cytosol] => ADP [cytosol] + H+ [cytosol] + Phosphate [cytosol] + 1,2-ditetradec-7-enoyl-sn-glycerol 3-phosphate [periplasm]
   Genes: WP_013406492.1 or WP_013406621.1

49. Phosphatidate transport via ABC system (n-C16:0, periplasm)
   ATP [cytosol] + H2O [cytosol] + 1,2-dihexadecanoyl-sn-glycerol 3-phosphate [cytosol] => ADP [cytosol] + H+ [cytosol] + Phosphate [cytosol] + 1,2-dihexadecanoyl-sn-glycerol 3-phosphate [periplasm]
   Genes: WP_013406492.1 or WP_013406621.1

50. Phosphatidate transport via ABC system (n-C16:1, periplasm)
   ATP [cytosol] + H2O [cytosol] + 1,2-dihexadec-9-enoyl-sn-glycerol 3-phosphate [cytosol] => ADP [cytosol] + H+ [cytosol] + Phosphate [cytosol] + 1,2-dihexadec-9-enoyl-sn-glycerol 3-phosphate [periplasm]
   Genes: WP_013406492.1 or WP_013406621.1

51. Phosphatidate transport via ABC system (n-C18:0, periplasm)
   ATP [cytosol] + H2O [cytosol] + 1,2-dioctadecanoyl-sn-glycerol 3-phosphate [cytosol] => ADP [cytosol] + H+ [cytosol] + Phosphate [cytosol] + 1,2-dioctadecanoyl-sn-glycerol 3-phosphate [periplasm]
   Genes: WP_013406492.1 or WP_013406621.1

52. Phosphatidate transport via ABC system (n-C18:1, periplasm)
   ATP [cytosol] + H2O [cytosol] + 1,2-dioctadec-11-enoyl-sn-glycerol 3-phosphate [cytosol] => ADP [cytosol] + H+ [cytosol] + Phosphate [cytosol] + 1,2-dioctadec-11-enoyl-sn-glycerol 3-phosphate [periplasm]
   Genes: WP_013406492.1 or WP_013406621.1

53. Phosphatidylethanolamine transport via ABC system (n-C12:0, periplasm)
   ATP [cytosol] + H2O [cytosol] + Phosphatidylethanolamine (didodecanoyl, n-C12:0) [cytosol] => ADP [cytosol] + H+ [cytosol] + Phosphate [cytosol] + Phosphatidylethanolamine (didodecanoyl, n-C12:0) [periplasm]
   Genes: WP_013406492.1 or WP_013406621.1

54. Phosphatidylethanolamine transport via ABC system (n-C14:0, periplasm)
   ATP [cytosol] + H2O [cytosol] + Phosphatidylethanolamine (ditetradecanoyl, n-C14:0) [cytosol] => ADP [cytosol] + H+ [cytosol] + Phosphate [cytosol] + Phosphatidylethanolamine (ditetradecanoyl, n-C14:0) [periplasm]
   Genes: WP_013406492.1 or WP_013406621.1

55. Phosphatidylethanolamine transport via ABC system (n-C14:1, periplasm)
   ATP [cytosol] + H2O [cytosol] + Phosphatidylethanolamine (ditetradec-7-enoyl, n-C14:1) [cytosol] => ADP [cytosol] + H+ [cytosol] + Phosphate [cytosol] + Phosphatidylethanolamine (ditetradec-7-enoyl, n-C14:1) [periplasm]
   Genes: WP_013406492.1 or WP_013406621.1

56. Phosphatidylethanolamine transport via ABC system (n-C16:0, periplasm)
   ATP [cytosol] + H2O [cytosol] + Phosphatidylethanolamine (dihexadecanoyl, n-C16:0) [cytosol] => ADP [cytosol] + H+ [cytosol] + Phosphate [cytosol] + Phosphatidylethanolamine (dihexadecanoyl, n-C16:0) [periplasm]
   Genes: WP_013406492.1 or WP_013406621.1

57. Phosphatidylethanolamine transport via ABC system (n-C16:1, periplasm)
   ATP [cytosol] + H2O [cytosol] + Phosphatidylethanolamine (dihexadec-9enoyl, n-C16:1) [cytosol] => ADP [cytosol] + H+ [cytosol] + Phosphate [cytosol] + Phosphatidylethanolamine (dihexadec-9enoyl, n-C16:1) [periplasm]
   Genes: WP_013406492.1 or WP_013406621.1

58. Phosphatidylethanolamine transport via ABC system (n-C18:0, periplasm)
   ATP [cytosol] + H2O [cytosol] + Phosphatidylethanolamine (dioctadecanoyl, n-C18:0) [cytosol] => ADP [cytosol] + H+ [cytosol] + Phosphate [cytosol] + Phosphatidylethanolamine (dioctadecanoyl, n-C18:0) [periplasm]
   Genes: WP_013406492.1 or WP_013406621.1

59. Phosphatidylethanolamine transport via ABC system (n-C18:1, periplasm)
   ATP [cytosol] + H2O [cytosol] + Phosphatidylethanolamine (dioctadec-11-enoyl, n-C18:1) [cytosol] => ADP [cytosol] + H+ [cytosol] + Phosphate [cytosol] + Phosphatidylethanolamine (dioctadec-11-enoyl, n-C18:1) [periplasm]
   Genes: WP_013406492.1 or WP_013406621.1

60. Phosphatidylglycerol transport via ABC system (n-C12:0, periplasm)
   ATP [cytosol] + H2O [cytosol] + Phosphatidylglycerol (didodecanoyl, n-C12:0) [cytosol] => ADP [cytosol] + H+ [cytosol] + Phosphate [cytosol] + Phosphatidylglycerol (didodecanoyl, n-C12:0) [periplasm]
   Genes: WP_013406492.1 or WP_013406621.1

61. Phosphatidylglycerol transport via ABC system (n-C14:0, periplasm)
   ATP [cytosol] + H2O [cytosol] + Phosphatidylglycerol (ditetradecanoyl, n-C14:0) [cytosol] => ADP [cytosol] + H+ [cytosol] + Phosphate [cytosol] + Phosphatidylglycerol (ditetradecanoyl, n-C14:0) [periplasm]
   Genes: WP_013406492.1 or WP_013406621.1

62. Phosphatidylglycerol transport via ABC system (n-C14:1, periplasm)
   ATP [cytosol] + H2O [cytosol] + Phosphatidylglycerol (ditetradec-7-enoyl, n-C14:1) [cytosol] => ADP [cytosol] + H+ [cytosol] + Phosphate [cytosol] + Phosphatidylglycerol (ditetradec-7-enoyl, n-C14:1) [periplasm]
   Genes: WP_013406492.1 or WP_013406621.1

63. Phosphatidylglycerol transport via ABC system (n-C16:0, periplasm)
   ATP [cytosol] + H2O [cytosol] + Phosphatidylglycerol (dihexadecanoyl, n-C16:0) [cytosol] => ADP [cytosol] + H+ [cytosol] + Phosphate [cytosol] + Phosphatidylglycerol (dihexadecanoyl, n-C16:0) [periplasm]
   Genes: WP_013406492.1 or WP_013406621.1

64. Phosphatidylglycerol transport via ABC system (n-C16:1, periplasm)
   ATP [cytosol] + H2O [cytosol] + Phosphatidylglycerol (dihexadec-9-enoyl, n-C16:1) [cytosol] => ADP [cytosol] + H+ [cytosol] + Phosphate [cytosol] + Phosphatidylglycerol (dihexadec-9-enoyl, n-C16:1) [periplasm]
   Genes: WP_013406492.1 or WP_013406621.1

65. Phosphatidylglycerol transport via ABC system (n-C18:0, periplasm)
   ATP [cytosol] + H2O [cytosol] + Phosphatidylglycerol (dioctadecanoyl, n-C18:0) [cytosol] => ADP [cytosol] + H+ [cytosol] + Phosphate [cytosol] + Phosphatidylglycerol (dioctadecanoyl, n-C18:0) [periplasm]
   Genes: WP_013406492.1 or WP_013406621.1

66. Phosphatidylglycerol transport via ABC system (n-C18:1, periplasm)
   ATP [cytosol] + H2O [cytosol] + Phosphatidylglycerol (dioctadec-11-enoyl, n-C18:1) [cytosol] => ADP [cytosol] + H+ [cytosol] + Phosphate [cytosol] + Phosphatidylglycerol (dioctadec-11-enoyl, n-C18:1) [periplasm]
   Genes: WP_013406492.1 or WP_013406621.1

67. Phosphatidylglycerophosphate transport via ABC system (n-C12:0, periplasm)
   ATP [cytosol] + H2O [cytosol] + Phosphatidylglycerophosphate (didodecanoyl, n-C12:0) [cytosol] => ADP [cytosol] + H+ [cytosol] + Phosphate [cytosol] + Phosphatidylglycerophosphate (didodecanoyl, n-C12:0) [periplasm]
   Genes: WP_013406492.1 or WP_013406621.1

68. Phosphatidylglycerophosphate transport via ABC system (n-C14:0, periplasm)
   ATP [cytosol] + H2O [cytosol] + Phosphatidylglycerophosphate (ditetradecanoyl, n-C14:0) [cytosol] => ADP [cytosol] + H+ [cytosol] + Phosphate [cytosol] + Phosphatidylglycerophosphate (ditetradecanoyl, n-C14:0) [periplasm]
   Genes: WP_013406492.1 or WP_013406621.1

69. Phosphatidylglycerophosphate transport via ABC system (n-C14:1, periplasm)
   ATP [cytosol] + H2O [cytosol] + Phosphatidylglycerophosphate (ditetradec-7-enoyl, n-C14:1) [cytosol] => ADP [cytosol] + H+ [cytosol] + Phosphate [cytosol] + Phosphatidylglycerophosphate (ditetradec-7-enoyl, n-C14:1) [periplasm]
   Genes: WP_013406492.1 or WP_013406621.1

70. Phosphatidylglycerophosphate transport via ABC system (n-C16:0, periplasm)
   ATP [cytosol] + H2O [cytosol] + Phosphatidylglycerophosphate (dihexadecanoyl, n-C16:0) [cytosol] => ADP [cytosol] + H+ [cytosol] + Phosphate [cytosol] + Phosphatidylglycerophosphate (dihexadecanoyl, n-C16:0) [periplasm]
   Genes: WP_013406492.1 or WP_013406621.1

71. Phosphatidylglycerophosphate transport via ABC system (n-C16:1, periplasm)
   ATP [cytosol] + H2O [cytosol] + Phosphatidylglycerophosphate (dihexadec-9-enoyl, n-C16:1) [cytosol] => ADP [cytosol] + H+ [cytosol] + Phosphate [cytosol] + Phosphatidylglycerophosphate (dihexadec-9-enoyl, n-C16:1) [periplasm]
   Genes: WP_013406492.1 or WP_013406621.1

72. Phosphatidylglycerophosphate transport via ABC system (n-C18:0, periplasm)
   ATP [cytosol] + H2O [cytosol] + Phosphatidylglycerophosphate (dioctadecanoyl, n-C18:0) [cytosol] => ADP [cytosol] + H+ [cytosol] + Phosphate [cytosol] + Phosphatidylglycerophosphate (dioctadecanoyl, n-C18:0) [periplasm]
   Genes: WP_013406492.1 or WP_013406621.1

73. Phosphatidylglycerophosphate transport via ABC system (n-C18:1, periplasm)
   ATP [cytosol] + H2O [cytosol] + Phosphatidylglycerophosphate (dioctadec-11-enoyl, n-C18:1) [cytosol] => ADP [cytosol] + H+ [cytosol] + Phosphate [cytosol] + Phosphatidylglycerophosphate (dioctadec-11-enoyl, n-C18:1) [periplasm]
   Genes: WP_013406492.1 or WP_013406621.1

74. Inorganic diphosphatase (one proton translocation) (periplasm), EC 3.6.1.1
   H2O [cytosol] + Diphosphate [cytosol] => 2 Phosphate [cytosol] + H+ [periplasm]
   Genes: WP_013405392.1

75. Na+/Propionate symporter (periplasm)
   Sodium [periplasm] + Propionate (n-C3:0) [periplasm] => Sodium [cytosol] + Propionate (n-C3:0) [cytosol]
   Genes: WP_013406224.1

76. L-proline transport via ABC system (periplasm)
   ATP [cytosol] + H2O [cytosol] + L-Proline [periplasm] => ADP [cytosol] + H+ [cytosol] + Phosphate [cytosol] + L-Proline [cytosol]
   Genes: (WP_013406275.1 and WP_013406276.1 and WP_013406278.1) or (WP_013406275.1 and WP_013406277.1 and WP_013406278.1)

77. L-proline reversible transport via proton symport (periplasm)
   H+ [periplasm] + L-Proline [periplasm] <=> H+ [cytosol] + L-Proline [cytosol]

78. Na+/Proline-L symporter (periplasm)
   Sodium [periplasm] + L-Proline [periplasm] => Sodium [cytosol] + L-Proline [cytosol]
   Genes: WP_013406224.1

79. Putrescine transport via ABC system (periplasm), EC 3.6.3.31
   ATP [cytosol] + H2O [cytosol] + Putrescine [periplasm] => ADP [cytosol] + H+ [cytosol] + Phosphate [cytosol] + Putrescine [cytosol]
   Genes: WP_013406557.1

80. Salmochelin S4 transport via ABC system periplasm
   ATP [cytosol] + H2O [cytosol] + Salmochelin-S4 [cytosol] => ADP [cytosol] + H+ [cytosol] + Phosphate [cytosol] + Salmochelin-S4 [periplasm]
   Genes: WP_013405174.1

81. L-serine reversible transport via proton symport (periplasm)
   H+ [periplasm] + L-Serine [periplasm] <=> H+ [cytosol] + L-Serine [cytosol]

82. L-serine via sodium symport (periplasm)
   Sodium [periplasm] + L-Serine [periplasm] => Sodium [cytosol] + L-Serine [cytosol]
   Genes: WP_013405495.1

83. L-arginine transport via ABC system (periplasm), EC 3.6.3.21
   ATP [cytosol] + H2O [cytosol] + L-Arginine [periplasm] => ADP [cytosol] + L-Arginine [cytosol] + H+ [cytosol] + Phosphate [cytosol]
   Genes: WP_013405091.1 and WP_013405092.1

84. L-arginine transport out via proton antiport (cytoplasm to periplasm)
   L-Arginine [cytosol] + H+ [periplasm] => H+ [cytosol] + L-Arginine [periplasm]

85. D-arabinose transport via ABC system (periplasm)
   ATP [cytosol] + H2O [cytosol] + D Arabinose [periplasm] => ADP [cytosol] + H+ [cytosol] + Phosphate [cytosol] + D Arabinose [cytosol]

86. D-arabinose transport via proton antiport (periplasm)
   H+ [periplasm] + D Arabinose [cytosol] => H+ [cytosol] + D Arabinose [periplasm]
   Genes: WP_013406467.1

87. Glutathione export via ABC system (cytoplasm to periplasm)
   ATP [cytosol] + Reduced glutathione [cytosol] + H2O [cytosol] => ADP [cytosol] + H+ [cytosol] + Phosphate [cytosol] + Reduced glutathione [periplasm]

88. Reduced glutathione via ABC system (periplasm)
   ATP [cytosol] + H2O [cytosol] + Reduced glutathione [periplasm] => ADP [cytosol] + Reduced glutathione [cytosol] + H+ [cytosol] + Phosphate [cytosol]
   Genes: WP_013405065.1 and WP_013406129.1 and WP_013406130.1 and WP_013406700.1

Genes: WP_013405750.1, WP_013406350.1, WP_041595841.1, WP_013404745.1, WP_013406122.1, WP_041595815.1, WP_013406581.1, WP_013404887.1, WP_013404888.1, WP_013406128.1, WP_013406538.1, WP_013406540.1, WP_013406701.1, WP_013405091.1, WP_013405092.1, WP_013406004.1, WP_013404738.1, WP_041595738.1, WP_013404737.1, WP_013404739.1, WP_013406275.1, WP_013406276.1, WP_013406278.1, WP_013406277.1, WP_013405099.1, WP_013406467.1, WP_013405174.1, WP_013405065.1, WP_013406129.1, WP_013406130.1, WP_013406700.1, WP_013404688.1, WP_013406492.1, WP_013406621.1, WP_013406008.1, WP_013406009.1, WP_013406010.1, WP_013406222.1, WP_013405392.1, WP_013406224.1, WP_013406557.1, WP_013405495.1